Coenzyme A biosynthesis in Megasphaera hutchinsoni

Class: Cofactor biosynthesis. Proteins placed by automatic annotation (unreviewed entries).

Sub-pathway: CoA from (R)-pantothenate
Step 1 of 5: pantothenate kinase (EC 2.7.1.33). Genes: coaX (HMPREF3182_00057, A0A134CLQ0)
  (R)-pantothenate + ATP = (R)-4'-phosphopantothenate + ADP + H(+) [RHEA:16373]
Step 3 of 5: phosphopantothenoylcysteine decarboxylase (EC 4.1.1.36); phosphopantothenate--cysteine ligase (CTP) (EC 6.3.2.5). Genes: coaBC (HMPREF3182_01051, A0A134CEI1)
  N-[(R)-4-phosphopantothenoyl]-L-cysteine + H(+) = (R)-4'-phosphopantetheine + CO2 [RHEA:16793]
  (R)-4'-phosphopantothenate + L-cysteine + CTP = N-[(R)-4-phosphopantothenoyl]-L-cysteine + CMP + diphosphate + H(+) [RHEA:19397]
Step 4 of 5: pantetheine-phosphate adenylyltransferase (EC 2.7.7.3). Genes: coaD (HMPREF3182_00532, A0A134CJB1)
  (R)-4'-phosphopantetheine + ATP + H(+) = 3'-dephospho-CoA + diphosphate [RHEA:19801]
Step 5 of 5: dephospho-CoA kinase (EC 2.7.1.24). Genes: coaE (HMPREF3182_00964, A0A134CF81)
  3'-dephospho-CoA + ATP = ADP + CoA + H(+) [RHEA:18245]
